# Nicotinate and nicotinamide metabolism - Microbulbifer spongiae
KEGG pathway mspn00760
Organism: Microbulbifer spongiae (Prokaryotes > Bacteria > other Gammaproteobacteria > Microbulbifer)
Projected from a reference pathway through KEGG orthologs, so not all of it need apply to this organism.
Only part of this genome's gene assignments is listed here.
Class: Metabolism > Metabolism of cofactors and vitamins

## NAD biosynthesis, aspartate => quinolinate => NAD (module M00115, complete in this genome)
Step 1: L-Aspartate => Iminoaspartate. L-Aspartate + Oxygen <=> Iminoaspartate + Hydrogen peroxide (R00481, EC 1.4.3.16). Catalysed by L-aspartate oxidase: nadB (M8T91_05585).
Step 2: Iminoaspartate => Quinolinate. Quinolinate + 2 H2O + Orthophosphate <=> Iminoaspartate + Glycerone phosphate (R04292, EC 2.5.1.72). Catalysed by quinolinate synthase: nadA (M8T91_14700).
Step 3: Quinolinate => Nicotinate D-ribonucleotide. Nicotinate D-ribonucleotide + Diphosphate + CO2 <=> Quinolinate + 5-Phospho-alpha-D-ribose 1-diphosphate (R03348, EC 2.4.2.19). Catalysed by nicotinate-nucleotide pyrophosphorylase (carboxylating): nadC (M8T91_03415).
Step 4: Nicotinate D-ribonucleotide <=> Deamino-NAD+. ATP + Nicotinate D-ribonucleotide <=> Diphosphate + Deamino-NAD+ (R03005, EC 2.7.7.18). Catalysed by nicotinate-nucleotide adenylyltransferase: nadD (M8T91_12750).
Step 5: Deamino-NAD+ => NAD+. ATP + Deamino-NAD+ + L-Glutamine + H2O <=> AMP + Diphosphate + NAD+ + L-Glutamate (R00257, EC 6.3.5.1). Catalysed by NAD+ synthase (glutamine-hydrolysing): M8T91_02160.

## Further reactions
* Nicotinate D-ribonucleotide => Nicotinate D-ribonucleoside. Nicotinate D-ribonucleotide + H2O <=> Nicotinate D-ribonucleoside + Orthophosphate (R03346, EC 3.1.3.5). Catalysed by 5'-nucleotidase / UDP-sugar diphosphatase: ushA (M8T91_09220).
* Deamino-NAD+ => Nicotinate D-ribonucleotide. Deamino-NAD+ + H2O <=> AMP + Nicotinate D-ribonucleotide (R03004, EC 3.6.1.22, 3.6.1.9). Catalysed by NAD+ diphosphatase: nudC (M8T91_05380); nucleoside triphosphate diphosphatase: mazG (M8T91_08190).
* NAD+ => Nicotinamide D-ribonucleotide. NAD+ + H2O <=> AMP + Nicotinamide D-ribonucleotide (R00103, EC 3.6.1.22, 3.6.1.9). Catalysed by NAD+ diphosphatase: nudC; nucleoside triphosphate diphosphatase: mazG.
* Nicotinamide D-ribonucleotide <=> NAD+. ATP + Nicotinamide D-ribonucleotide <=> Diphosphate + NAD+ (R00137, EC 2.7.7.18). Catalysed by nicotinate-nucleotide adenylyltransferase: nadD.
* NAD+ <=> NADP+. NADPH + NAD+ <=> NADP+ + NADH (R00112, EC 1.6.1.1). Catalysed by NAD(P) transhydrogenase: sthA (M8T91_09525).
* NAD+ => Nicotinamide. NAD+ + Histone N6-acetyl-L-lysine + H2O <=> Nicotinamide + Histone-L-lysine + O-Acetyl-ADP-ribose + H+ (R10633, EC 2.3.1.286). Catalysed by NAD-dependent protein deacetylase/lipoamidase: cobB (M8T91_02525).
* NAD+ => Nicotinamide. NAD+ + Protein N6-acetyl-L-lysine + H2O <=> Nicotinamide + Protein lysine + O-Acetyl-ADP-ribose + H+ (R10634, EC 2.3.1.286). Catalysed by NAD-dependent protein deacetylase/lipoamidase: cobB.
* NAD+ <=> NADP+. NADPH + NAD+ + H+ <=> NADP+ + NADH + H+ (R13176, EC 7.1.1.1). Catalysed by proton-translocating NAD(P)+ transhydrogenase subunit beta: pntB (M8T91_13950).
* Nicotinamide D-ribonucleotide <=> Nicotinamide. Nicotinamide D-ribonucleotide + Diphosphate <=> Nicotinamide + 5-Phospho-alpha-D-ribose 1-diphosphate (R01271, EC 2.4.2.12). Catalysed by nicotinamide phosphoribosyltransferase: M8T91_16490.
* Nicotinamide D-ribonucleotide => Nicotinamide-beta-riboside. Nicotinamide D-ribonucleotide + H2O <=> Nicotinamide-beta-riboside + Orthophosphate (R02323, EC 3.1.3.5). Catalysed by 5'-nucleotidase / UDP-sugar diphosphatase: ushA.

## Modules complete in this genome
* NAD biosynthesis, aspartate => quinolinate => NAD (M00115)
